Protoporphyrin-IX biosynthesis in Aliivibrio fischeri ES114

Class: Porphyrin-containing compound metabolism. Proteins placed by automatic annotation (unreviewed entries).

Sub-pathway: coproporphyrinogen-III from 5-aminolevulinate
Step 1 of 4: porphobilinogen synthase (EC 4.2.1.24). Genes: hemB (VF_0053, Q5E8U8)
  2 5-aminolevulinate = porphobilinogen + 2 H2O + H(+) [RHEA:24064]
Step 3 of 4: uroporphyrinogen-III synthase (EC 4.2.1.75). Genes: hemD (VF_0065, Q5E8T6)
  hydroxymethylbilane = uroporphyrinogen III + H2O [RHEA:18965]

Sub-pathway: protoporphyrinogen-IX from coproporphyrinogen-III (AdoMet route)
Step 1 of 1: coproporphyrinogen dehydrogenase (EC 1.3.98.3). Genes: hemN (VF_0080, Q5E8S1)
  coproporphyrinogen III + 2 S-adenosyl-L-methionine = protoporphyrinogen IX + 2 5'-deoxyadenosine + 2 L-methionine + 2 CO2 [RHEA:15425]

Sub-pathway: protoporphyrin-IX from protoporphyrinogen-IX
Step 1 of 1: protoporphyrinogen IX dehydrogenase (quinone) (EC 1.3.5.3). Genes: hemG (VF_0028, Q5E8X3)
  protoporphyrinogen IX + 3 a ubiquinone = protoporphyrin IX + 3 a ubiquinol [RHEA:63936]
  protoporphyrinogen IX + 3 a menaquinone = protoporphyrin IX + 3 a menaquinol [RHEA:27409]
  protoporphyrinogen IX + 3 a quinone = protoporphyrin IX + 3 a quinol [RHEA:65032]
